Organism: Tarenaya hassleriana
Source: MapMan bin assignment (PLAZA 5.0)

Genes assigned to this bin (3):
- THA.LOC104804346
- THA.LOC104811748
- THA.LOC104813493

MapMan bin: Protein biosynthesis > organelle machinery > mitochondrial ribosome > small ribosomal subunit proteome > component mtRPS16
Identifier: 17.7.1.2.14
Parent bin: Protein biosynthesis > organelle machinery > mitochondrial ribosome > small ribosomal subunit proteome
